Organism: Setaria italica
Source: MapMan bin assignment (PLAZA 5.0)

Genes assigned to this bin (1):
- Seita.9G100500

MapMan bin: Cell cycle organisation > cell cycle control > cyclin-dependent regulation > cyclin activities > cyclin (CYCH)
Identifier: 13.1.1.1.5
Parent bin: Cell cycle organisation > cell cycle control > cyclin-dependent regulation > cyclin activities
